Guanine degradation in Knoellia koreensis

Class: Purine metabolism. Proteins placed by automatic annotation (unreviewed entries).

Other members. Genes: HJG52_14090 (A0A849HI75)
